Valine, leucine and isoleucine degradation - Polaribacter batillariae
KEGG pathway pbat00280
Organism: Polaribacter batillariae (Prokaryotes > Bacteria > Bacteroidota > Polaribacter)
Genes are placed on KEGG's reference pathway by orthology. The organism may not use every step.
Class: Metabolism > Amino acid metabolism

Propanoyl-CoA metabolism, propanoyl-CoA => succinyl-CoA (module M00741, partly present)
Step 1: Propanoyl-CoA => (S)-Methylmalonyl-CoA. Reaction R01859. No gene is listed for this step.
Step 2: (S)-Methylmalonyl-CoA <=> (R)-Methylmalonyl-CoA. (R)-Methylmalonyl-CoA <=> (S)-Methylmalonyl-CoA (R02765, EC 5.1.99.1). Catalysed by methylmalonyl-CoA/ethylmalonyl-CoA epimerase: mce (JL193_11065).
Step 3: (R)-Methylmalonyl-CoA <=> Succinyl-CoA (R00833, EC 5.4.99.2). Catalysed by methylmalonyl-CoA mutase: scpA (JL193_04635), JL193_04645.

Further reactions
* L-Leucine <=> 4-Methyl-2-oxopentanoate. L-Leucine + 2-Oxoglutarate <=> 4-Methyl-2-oxopentanoate + L-Glutamate (R01090, EC 2.6.1.42). Catalysed by branched-chain amino acid aminotransferase: JL193_03585, JL193_06440.
* 4-Methyl-2-oxopentanoate + Thiamin diphosphate => 3-Methyl-1-hydroxybutyl-ThPP. 4-Methyl-2-oxopentanoate + Thiamin diphosphate <=> 3-Methyl-1-hydroxybutyl-ThPP + CO2 (R07601, EC 1.2.4.4). Catalysed by 2-oxoisovalerate dehydrogenase E1 component: JL193_01085.
* 3-Methyl-1-hydroxybutyl-ThPP + Enzyme N6-(lipoyl)lysine <=> [Dihydrolipoyllysine-residue (2-methylpropanoyl)transferase] S-(3-methylbutanoyl)dihydrolipoyllysine + Thiamin diphosphate (R07602, EC 1.2.4.4). Catalysed by 2-oxoisovalerate dehydrogenase E1 component: JL193_01085.
* Enzyme N6-(dihydrolipoyl)lysine => Enzyme N6-(lipoyl)lysine. Enzyme N6-(dihydrolipoyl)lysine + NAD+ <=> Enzyme N6-(lipoyl)lysine + NADH + H+ (R07618, EC 1.8.1.4). Catalysed by dihydrolipoyl dehydrogenase: lpdA (JL193_11665), lpdA (JL193_15685).
* 3-Methylcrotonyl-CoA => 3-Methylglutaconyl-CoA. ATP + 3-Methylcrotonyl-CoA + HCO3- <=> ADP + Orthophosphate + 3-Methylglutaconyl-CoA (R04138, EC 6.4.1.4). Catalysed by 3-methylcrotonyl-CoA carboxylase beta subunit: JL193_02390.
* (S)-3-Hydroxy-3-methylglutaryl-CoA => Acetoacetate. (S)-3-Hydroxy-3-methylglutaryl-CoA <=> Acetyl-CoA + Acetoacetate (R01360, EC 4.1.3.4). Catalysed by hydroxymethylglutaryl-CoA lyase: JL193_02525.
* 3-Methyl-2-oxobutanoic acid + Thiamin diphosphate => 2-Methyl-1-hydroxypropyl-ThPP. 3-Methyl-2-oxobutanoic acid + Thiamin diphosphate <=> 2-Methyl-1-hydroxypropyl-ThPP + CO2 (R07599, EC 1.2.4.4). Catalysed by 2-oxoisovalerate dehydrogenase E1 component: JL193_01085.
* 2-Methyl-1-hydroxypropyl-ThPP + Enzyme N6-(lipoyl)lysine <=> [Dihydrolipoyllysine-residue (2-methylpropanoyl)transferase] S-(2-methylpropanoyl)dihydrolipoyllysine + Thiamin diphosphate (R07600, EC 1.2.4.4). Catalysed by 2-oxoisovalerate dehydrogenase E1 component: JL193_01085.
* (S)-3-Methyl-2-oxopentanoic acid + Thiamin diphosphate => 2-Methyl-1-hydroxybutyl-ThPP. (S)-3-Methyl-2-oxopentanoic acid + Thiamin diphosphate <=> 2-Methyl-1-hydroxybutyl-ThPP + CO2 (R07603, EC 1.2.4.4). Catalysed by 2-oxoisovalerate dehydrogenase E1 component: JL193_01085.
* Enzyme N6-(lipoyl)lysine + 2-Methyl-1-hydroxybutyl-ThPP => [Dihydrolipoyllysine-residue (2-methylpropanoyl)transferase] S-(2-methylbutanoyl)dihydrolipoyllysine + Thiamin diphosphate. 2-Methyl-1-hydroxybutyl-ThPP + Enzyme N6-(lipoyl)lysine <=> [Dihydrolipoyllysine-residue (2-methylpropanoyl)transferase] S-(2-methylbutanoyl)dihydrolipoyllysine + Thiamin diphosphate (R07604, EC 1.2.4.4). Catalysed by 2-oxoisovalerate dehydrogenase E1 component: JL193_01085.
* 2-Methylacetoacetyl-CoA => Propanoyl-CoA + Acetyl-CoA. Propanoyl-CoA + Acetyl-CoA <=> CoA + 2-Methylacetoacetyl-CoA (R00927, EC 2.3.1.16). Catalysed by acetyl-CoA acyltransferase: JL193_03445.
* Acetyl-CoA <=> Acetoacetyl-CoA. 2 Acetyl-CoA <=> CoA + Acetoacetyl-CoA (R00238, EC 2.3.1.16, 2.3.1.9). Catalysed by acetyl-CoA C-acetyltransferase: JL193_04075; acetyl-CoA acyltransferase: JL193_03445.
* Acetoacetate <=> Acetoacetyl-CoA. Succinyl-CoA + Acetoacetate <=> Succinate + Acetoacetyl-CoA (R00410, EC 2.8.3.5). Catalysed by 3-oxoacid CoA-transferase subunit A: JL193_07720; 3-oxoacid CoA-transferase subunit B: JL193_07710.
* L-Valine <=> 3-Methyl-2-oxobutanoic acid. L-Valine + 2-Oxoglutarate <=> 3-Methyl-2-oxobutanoic acid + L-Glutamate (R01214, EC 2.6.1.42). Catalysed by branched-chain amino acid aminotransferase: JL193_03585, JL193_06440.
* L-Isoleucine <=> (S)-3-Methyl-2-oxopentanoic acid. L-Isoleucine + 2-Oxoglutarate <=> (S)-3-Methyl-2-oxopentanoic acid + L-Glutamate (R02199, EC 2.6.1.42). Catalysed by branched-chain amino acid aminotransferase: JL193_03585, JL193_06440.
